L-leucine biosynthesis in Martinezella multihospitum

Class: Amino-acid biosynthesis. Proteins placed by automatic annotation (unreviewed entries).

Sub-pathway: L-leucine from 3-methyl-2-oxobutanoate
Step 1 of 4: 2-isopropylmalate synthase (EC 2.3.3.13). Genes: leuA (GA0061103_1623, A0A1C3U6P5), leuA (GA0061103_3639, A0A1C3VEZ4)
  3-methyl-2-oxobutanoate + acetyl-CoA + H2O = (2S)-2-isopropylmalate + CoA + H(+) [RHEA:21524]
Step 2 of 4: 3-isopropylmalate dehydratase (EC 4.2.1.33). Genes: leuC (GA0061103_6767, A0A1C3X0A0), leuD (GA0061103_0247, A0A1C3X7B1)
  (2R,3S)-3-isopropylmalate = (2S)-2-isopropylmalate [RHEA:32287]
Step 3 of 4: 3-isopropylmalate dehydrogenase (EC 1.1.1.85). Genes: leuB (GA0061103_0249, A0A1C3X6J1)
  (2R,3S)-3-isopropylmalate + NAD(+) = 4-methyl-2-oxopentanoate + CO2 + NADH [RHEA:32271]
Step 4 of 4: branched-chain-amino-acid transaminase (EC 2.6.1.42). Genes: GA0061103_4067 (A0A1C3VNB7)
  L-valine + 2-oxoglutarate = 3-methyl-2-oxobutanoate + L-glutamate [RHEA:24813]
  L-leucine + 2-oxoglutarate = 4-methyl-2-oxopentanoate + L-glutamate [RHEA:18321]
  L-isoleucine + 2-oxoglutarate = (S)-3-methyl-2-oxopentanoate + L-glutamate [RHEA:24801]
